Organism: Lotus japonicus
Source: MapMan bin assignment (MapMan store resource 543)

Large subunit (2):
lotjagi5g1v0163200, lotjagi6g1v0010200

Small subunit (1):
lotjagi3g1v0358800

MapMan bin: Amino acid metabolism > pyruvate group amino acid biosynthesis > pyruvate-derived amino acids > leucine > isopropylmalate isomerase heterodimer
Identifier: 4.3.2.5.2
Parent bin: Amino acid metabolism > pyruvate group amino acid biosynthesis > pyruvate-derived amino acids > leucine
Child terms with annotated genes: Amino acid metabolism > pyruvate group amino acid biosynthesis > pyruvate-derived amino acids > leucine > isopropylmalate isomerase heterodimer > large subunit (2); Amino acid metabolism > pyruvate group amino acid biosynthesis > pyruvate-derived amino acids > leucine > isopropylmalate isomerase heterodimer > small subunit (1)
